L-proline biosynthesis in Neisseria dentiae

Class: Amino-acid biosynthesis. Proteins placed by automatic annotation (unreviewed entries).

Sub-pathway: L-glutamate 5-semialdehyde from L-glutamate
Step 1 of 2: glutamate 5-kinase (EC 2.7.2.11). Genes: proB (BWD09_06190, A0A1X3DC40)
  L-glutamate + ATP = L-glutamyl 5-phosphate + ADP [RHEA:14877]
Step 2 of 2: glutamate-5-semialdehyde dehydrogenase (EC 1.2.1.41). Genes: proA (BWD09_00340, A0A1X3DGB9)
  L-glutamate 5-semialdehyde + phosphate + NADP(+) = L-glutamyl 5-phosphate + NADPH + H(+) [RHEA:19541]

Sub-pathway: L-proline from L-glutamate 5-semialdehyde
Step 1 of 1: pyrroline-5-carboxylate reductase (EC 1.5.1.2). Genes: proC (BWD09_03380, A0A1X3DE90)
  L-proline + NAD(+) = (S)-1-pyrroline-5-carboxylate + NADH + 2 H(+) [RHEA:14105]
  L-proline + NADP(+) = (S)-1-pyrroline-5-carboxylate + NADPH + 2 H(+) [RHEA:14109]
